Regulon: ORGLA02G0312200 targets (part 3 of 5)
Species: Oryza glaberrima
Database: PlantRegMap
Method: promoter motif matches that lie in conserved elements or pass the FunTFBS conservation filter

Targets with a motif in a conserved element, continued:
ORGLA01G0012200, ORGLA01G0015300, ORGLA01G0015900, ORGLA01G0016000, ORGLA01G0016100, ORGLA01G0017600, ORGLA01G0018400, ORGLA01G0018700, ORGLA01G0019100, ORGLA01G0019800, ORGLA01G0021400, ORGLA01G0022200, ORGLA01G0022300, ORGLA01G0022700, ORGLA01G0022900, ORGLA01G0023000, ORGLA01G0023400, ORGLA01G0023700, ORGLA01G0023800, ORGLA01G0024800, ORGLA01G0026300, ORGLA01G0027500, ORGLA01G0027900, ORGLA01G0029000, ORGLA01G0029500,
ORGLA01G0029800, ORGLA01G0030100, ORGLA01G0030200, ORGLA01G0030300, ORGLA01G0031900, ORGLA01G0032600, ORGLA01G0032700, ORGLA01G0033000, ORGLA01G0033100, ORGLA01G0034200, ORGLA01G0034600, ORGLA01G0037200, ORGLA01G0037300, ORGLA01G0037400, ORGLA01G0037500, ORGLA01G0038500, ORGLA01G0038800, ORGLA01G0040200, ORGLA01G0040500, ORGLA01G0041000, ORGLA01G0041500, ORGLA01G0042500, ORGLA01G0043100, ORGLA01G0043600, ORGLA01G0043900,
ORGLA01G0044100, ORGLA01G0044600, ORGLA01G0045700, ORGLA01G0046100, ORGLA01G0046200, ORGLA01G0046500, ORGLA01G0046700, ORGLA01G0047100, ORGLA01G0047700, ORGLA01G0048400, ORGLA01G0049000, ORGLA01G0050200, ORGLA01G0051400, ORGLA01G0051500, ORGLA01G0051700, ORGLA01G0051800, ORGLA01G0052900, ORGLA01G0053100, ORGLA01G0053500, ORGLA01G0053800, ORGLA01G0054400, ORGLA01G0056400, ORGLA01G0057500, ORGLA01G0058000, ORGLA01G0058400,
ORGLA01G0058800, ORGLA01G0060700, ORGLA01G0060800, ORGLA01G0060900, ORGLA01G0061300, ORGLA01G0062500, ORGLA01G0065100, ORGLA01G0065500, ORGLA01G0065700, ORGLA01G0066900, ORGLA01G0067200, ORGLA01G0068000, ORGLA01G0068400, ORGLA01G0069500, ORGLA01G0069600, ORGLA01G0069700, ORGLA01G0070300, ORGLA01G0070500, ORGLA01G0070700, ORGLA01G0071200, ORGLA01G0071300, ORGLA01G0071700, ORGLA01G0072300, ORGLA01G0072600, ORGLA01G0072800,
ORGLA01G0073700, ORGLA01G0073900, ORGLA01G0074000, ORGLA01G0074200, ORGLA01G0074500, ORGLA01G0074600, ORGLA01G0075200, ORGLA01G0076900, ORGLA01G0078100, ORGLA01G0078700, ORGLA01G0078800, ORGLA01G0078900, ORGLA01G0079400, ORGLA01G0080400, ORGLA01G0080600, ORGLA01G0080700, ORGLA01G0081000, ORGLA01G0081200, ORGLA01G0081500, ORGLA01G0081700, ORGLA01G0083600, ORGLA01G0083800, ORGLA01G0086100, ORGLA01G0086300, ORGLA01G0087300,
ORGLA01G0087400, ORGLA01G0088100, ORGLA01G0088300, ORGLA01G0088800, ORGLA01G0089600, ORGLA01G0090300, ORGLA01G0091000, ORGLA01G0092100, ORGLA01G0093800, ORGLA01G0094300, ORGLA01G0094400, ORGLA01G0094500, ORGLA01G0095900, ORGLA01G0096000, ORGLA01G0096200, ORGLA01G0096300, ORGLA01G0096400, ORGLA01G0096500, ORGLA01G0096800, ORGLA01G0096900, ORGLA01G0097000, ORGLA01G0097200, ORGLA01G0098000, ORGLA01G0098200, ORGLA01G0098700,
ORGLA01G0099400, ORGLA01G0100300, ORGLA01G0100600, ORGLA01G0101000, ORGLA01G0101200, ORGLA01G0102500, ORGLA01G0103100, ORGLA01G0103800, ORGLA01G0104600, ORGLA01G0104900, ORGLA01G0106100, ORGLA01G0107600, ORGLA01G0108500, ORGLA01G0108600, ORGLA01G0109900, ORGLA01G0110000, ORGLA01G0111800, ORGLA01G0113400, ORGLA01G0115300, ORGLA01G0115900, ORGLA01G0117000, ORGLA01G0119500, ORGLA01G0120200, ORGLA01G0120500, ORGLA01G0120900,
ORGLA01G0124000, ORGLA01G0126400, ORGLA01G0126700, ORGLA01G0126800, ORGLA01G0127500, ORGLA01G0130200, ORGLA01G0130700, ORGLA01G0131000, ORGLA01G0134100, ORGLA01G0135500, ORGLA01G0138700, ORGLA01G0140100, ORGLA01G0142300, ORGLA01G0142500, ORGLA01G0143000, ORGLA01G0144700, ORGLA01G0144900, ORGLA01G0145400, ORGLA01G0146300, ORGLA01G0147500, ORGLA01G0148000, ORGLA01G0148600, ORGLA01G0148800, ORGLA01G0150500, ORGLA01G0151900,
ORGLA01G0153700, ORGLA01G0154000, ORGLA01G0154800, ORGLA01G0155500, ORGLA01G0156200, ORGLA01G0156400, ORGLA01G0156600, ORGLA01G0157600, ORGLA01G0158200, ORGLA01G0158800, ORGLA01G0159400, ORGLA01G0160200, ORGLA01G0160300, ORGLA01G0160800, ORGLA01G0161000, ORGLA01G0161500, ORGLA01G0162600, ORGLA01G0162700, ORGLA01G0163400, ORGLA01G0164000, ORGLA01G0164300, ORGLA01G0165900, ORGLA01G0166700, ORGLA01G0166900, ORGLA01G0168000,
ORGLA01G0168100, ORGLA01G0168300, ORGLA01G0168500, ORGLA01G0168800, ORGLA01G0169400, ORGLA01G0170200, ORGLA01G0171100, ORGLA01G0171400, ORGLA01G0174200, ORGLA01G0175000, ORGLA01G0175200, ORGLA01G0176400, ORGLA01G0179100, ORGLA01G0179500, ORGLA01G0179600, ORGLA01G0180200, ORGLA01G0180400, ORGLA01G0180600, ORGLA01G0180900, ORGLA01G0181900, ORGLA01G0182100, ORGLA01G0182300, ORGLA01G0182500, ORGLA01G0182900, ORGLA01G0183000,
ORGLA01G0184200, ORGLA01G0184400, ORGLA01G0185100, ORGLA01G0185800, ORGLA01G0185900, ORGLA01G0186500, ORGLA01G0186800, ORGLA01G0187900, ORGLA01G0188100, ORGLA01G0188200, ORGLA01G0188400, ORGLA01G0188600, ORGLA01G0188700, ORGLA01G0191400, ORGLA01G0191800, ORGLA01G0192900, ORGLA01G0194300, ORGLA01G0196000, ORGLA01G0196100, ORGLA01G0196800, ORGLA01G0197200, ORGLA01G0197700, ORGLA01G0197800, ORGLA01G0198300, ORGLA01G0198700,
ORGLA01G0199700, ORGLA01G0201200, ORGLA01G0201400, ORGLA01G0202000, ORGLA01G0203000, ORGLA01G0203100, ORGLA01G0203700, ORGLA01G0204200, ORGLA01G0204300, ORGLA01G0205900, ORGLA01G0206300, ORGLA01G0206800, ORGLA01G0207100, ORGLA01G0207400, ORGLA01G0207700, ORGLA01G0208200, ORGLA01G0208300, ORGLA01G0209000, ORGLA01G0209500, ORGLA01G0209800, ORGLA01G0210300, ORGLA01G0210400, ORGLA01G0210500, ORGLA01G0210600, ORGLA01G0210900,
ORGLA01G0211200, ORGLA01G0211500, ORGLA01G0212000, ORGLA01G0212200, ORGLA01G0213300, ORGLA01G0214000, ORGLA01G0214300, ORGLA01G0214600, ORGLA01G0214800, ORGLA01G0215800, ORGLA01G0216800, ORGLA01G0217000, ORGLA01G0217800, ORGLA01G0218600, ORGLA01G0219100, ORGLA01G0219300, ORGLA01G0220300, ORGLA01G0221000, ORGLA01G0221300, ORGLA01G0221400, ORGLA01G0222600, ORGLA01G0223200, ORGLA01G0224200, ORGLA01G0224700, ORGLA01G0225700,
ORGLA01G0226400, ORGLA01G0227100, ORGLA01G0227200, ORGLA01G0227400, ORGLA01G0228200, ORGLA01G0230700, ORGLA01G0231700, ORGLA01G0231800, ORGLA01G0232000, ORGLA01G0232700, ORGLA01G0233000, ORGLA01G0233200, ORGLA01G0233500, ORGLA01G0233600, ORGLA01G0233700, ORGLA01G0233800, ORGLA01G0233900, ORGLA01G0234300, ORGLA01G0234500, ORGLA01G0234700, ORGLA01G0234900, ORGLA01G0235100, ORGLA01G0235700, ORGLA01G0236000, ORGLA01G0239700,
ORGLA01G0240900, ORGLA01G0241000, ORGLA01G0242300, ORGLA01G0242400, ORGLA01G0243700, ORGLA01G0243900, ORGLA01G0244000, ORGLA01G0244600, ORGLA01G0244700, ORGLA01G0244800, ORGLA01G0245200, ORGLA01G0245400, ORGLA01G0246300, ORGLA01G0247900, ORGLA01G0248100, ORGLA01G0248200, ORGLA01G0249100, ORGLA01G0249500, ORGLA01G0249600, ORGLA01G0249800, ORGLA01G0251000, ORGLA01G0253100, ORGLA01G0253300, ORGLA01G0253500, ORGLA01G0253600,
ORGLA01G0254200, ORGLA01G0254700, ORGLA01G0254900, ORGLA01G0255200, ORGLA01G0255500, ORGLA01G0257300, ORGLA01G0258000, ORGLA01G0259000, ORGLA01G0259100, ORGLA01G0259400, ORGLA01G0259500, ORGLA01G0261000, ORGLA01G0261100, ORGLA01G0261300, ORGLA01G0261900, ORGLA01G0262100, ORGLA01G0262600, ORGLA01G0263900, ORGLA01G0264100, ORGLA01G0264500, ORGLA01G0264700, ORGLA01G0264900, ORGLA01G0265000, ORGLA01G0265500, ORGLA01G0266000,
ORGLA01G0266100, ORGLA01G0266500, ORGLA01G0266600, ORGLA01G0267000, ORGLA01G0269400, ORGLA01G0269900, ORGLA01G0270500, ORGLA01G0270600, ORGLA01G0271000, ORGLA01G0271200, ORGLA01G0271300, ORGLA01G0271700, ORGLA01G0272300, ORGLA01G0273600, ORGLA01G0274100, ORGLA01G0274300, ORGLA01G0275200, ORGLA01G0275400, ORGLA01G0276300, ORGLA01G0276600, ORGLA01G0277700, ORGLA01G0277800, ORGLA01G0277900, ORGLA01G0278500, ORGLA01G0278900,
ORGLA01G0279700, ORGLA01G0279800, ORGLA01G0280500, ORGLA01G0280600, ORGLA01G0281000, ORGLA01G0281200, ORGLA01G0281300, ORGLA01G0282400, ORGLA01G0282500, ORGLA01G0282900, ORGLA01G0283800, ORGLA01G0285300, ORGLA01G0285900, ORGLA01G0286400, ORGLA01G0287500, ORGLA01G0287600, ORGLA01G0288000, ORGLA01G0289500, ORGLA01G0289600, ORGLA01G0289900, ORGLA01G0290200, ORGLA01G0291900, ORGLA01G0292300, ORGLA01G0293000, ORGLA01G0293300,
ORGLA01G0293800, ORGLA01G0294200, ORGLA01G0295300, ORGLA01G0296100, ORGLA01G0296400, ORGLA01G0296700, ORGLA01G0296900, ORGLA01G0297300, ORGLA01G0297600, ORGLA01G0298100, ORGLA01G0299400, ORGLA01G0300000, ORGLA01G0301800, ORGLA01G0302700, ORGLA01G0303300, ORGLA01G0303800, ORGLA01G0304000, ORGLA01G0304500, ORGLA01G0304900, ORGLA01G0305100, ORGLA01G0305500, ORGLA01G0305700, ORGLA01G0306500, ORGLA01G0307000, ORGLA01G0307200,
ORGLA01G0307600, ORGLA01G0308300, ORGLA01G0308500, ORGLA01G0308600, ORGLA01G0308800, ORGLA01G0308900, ORGLA01G0309100, ORGLA01G0309900, ORGLA01G0310000, ORGLA01G0310100, ORGLA01G0310800, ORGLA01G0311100, ORGLA01G0311500, ORGLA01G0311900, ORGLA01G0312200, ORGLA01G0312800, ORGLA01G0313000, ORGLA01G0315600, ORGLA01G0316300, ORGLA01G0316900, ORGLA01G0317400, ORGLA01G0317500, ORGLA01G0317600, ORGLA01G0319700, ORGLA01G0319900,
ORGLA01G0320200, ORGLA01G0320600, ORGLA01G0320700, ORGLA01G0322000, ORGLA01G0323100, ORGLA01G0324000, ORGLA01G0324100, ORGLA01G0324900, ORGLA01G0325100, ORGLA01G0325300, ORGLA01G0325900, ORGLA01G0326300, ORGLA01G0326500, ORGLA01G0326700, ORGLA01G0327700, ORGLA01G0327800, ORGLA01G0328300, ORGLA01G0328900, ORGLA01G0329200, ORGLA01G0329400, ORGLA01G0330100, ORGLA01G0332500, ORGLA01G0333200, ORGLA01G0333800, ORGLA01G0334200,
ORGLA01G0335200, ORGLA01G0336000, ORGLA01G0338600, ORGLA01G0338700, ORGLA01G0339000, ORGLA01G0340000, ORGLA01G0341800, ORGLA01G0341900, ORGLA01G0342200, ORGLA01G0343300, ORGLA01G0343800, ORGLA01G0344100, ORGLA01G0344300, ORGLA01G0345100, ORGLA01G0345800, ORGLA01G0346000, ORGLA01G0347000, ORGLA01G0347100, ORGLA01G0347400, ORGLA01G0347500, ORGLA01G0348400, ORGLA01G0348500, ORGLA01G0348700, ORGLA01G0349500, ORGLA01G0349900,
ORGLA01G0350300, ORGLA01G0353200, ORGLA01G0353400, ORGLA01G0353500, ORGLA01G0353900, ORGLA01G0354000, ORGLA01G0354500, ORGLA01G0354700, ORGLA01G0356500, ORGLA01G0357000, ORGLA01G0357100, ORGLA01G0358700, ORGLA01G0358800, ORGLA01G0359600, ORGLA01G0359700, ORGLA01G0360300, ORGLA01G0360800, ORGLA01G0361000, ORGLA01G0361100, ORGLA01G0361200, ORGLA01G0362100, ORGLA01G0363400, ORGLA01G0363500, ORGLA01G0363700, ORGLA01G0364200,
ORGLA01G0364300, ORGLA01G0364600, ORGLA01G0364900, ORGLA01G0365300, ORGLA01G0365500, ORGLA01G0365700, ORGLA01G0366500, ORGLA01G0367000, ORGLA01G0367800, ORGLA01G0367900, ORGLA01G0369000, ORGLA01G0369300, ORGLA01G0369400, ORGLA01G0369500, ORGLA01G0369900, ORGLA01G0370100, ORGLA01G0371100, ORGLA01G0371800, ORGLA01G0372100, ORGLA01G0372300, ORGLA01G0372400, ORGLA01G0376600, ORGLA01G0377200, ORGLA01G0377500, ORGLA01G0378400,
ORGLA01G0378500, ORGLA01G0379400, ORGLA01G0379500, ORGLA01G0380000, ORGLA01G0380500, ORGLA01G0381500, ORGLA01G0381700, ORGLA01G0382200, ORGLA01G0383000, ORGLA01G0383100, ORGLA01G0383900, ORGLA01G0385100, ORGLA01G0385200, ORGLA01G0386000, ORGLA01G0386800, ORGLA01G0387800, ORGLA01G0388300, ORGLA01G0389300, ORGLA01G0389400, ORGLA01G0390700, ORGLA01G0391400, ORGLA01G0391900, ORGLA01G0392100, ORGLA01G0392700, ORGLA01G0392800,
ORGLA01G0393400, ORGLA01G0394100, ORGLA01G0395200, ORGLA01G0395400, ORGLA01G0395700, ORGLA01G0396700, ORGLA01G0398500, ORGLA01G0398800, ORGLA01G0399400, ORGLA01G0401000, ORGLA01G0401500, ORGLA01G0404100, ORGLA01G0404200, ORGLA01G0404400, ORGLA01G0405100, ORGLA01G0405600, ORGLA01G0406400, ORGLA01G0406500, ORGLA01G0411600, ORGLA01G0412300, ORGLA01G0412700, ORGLA02G0000200, ORGLA02G0000700, ORGLA02G0001000, ORGLA02G0001100,
ORGLA02G0001400, ORGLA02G0001700, ORGLA02G0001800, ORGLA02G0001900, ORGLA02G0002800, ORGLA02G0003700, ORGLA02G0003800, ORGLA02G0004100, ORGLA02G0004800, ORGLA02G0005200, ORGLA02G0006700, ORGLA02G0006800, ORGLA02G0007100, ORGLA02G0007600, ORGLA02G0008400, ORGLA02G0009400, ORGLA02G0009600, ORGLA02G0009700, ORGLA02G0009900, ORGLA02G0010400, ORGLA02G0010600, ORGLA02G0011400, ORGLA02G0011500, ORGLA02G0011600, ORGLA02G0011700,
ORGLA02G0012400, ORGLA02G0012700, ORGLA02G0013100, ORGLA02G0013600, ORGLA02G0014200, ORGLA02G0014600, ORGLA02G0015500, ORGLA02G0015600, ORGLA02G0015800, ORGLA02G0015900, ORGLA02G0016300, ORGLA02G0016800, ORGLA02G0017000, ORGLA02G0017500, ORGLA02G0018200, ORGLA02G0018500, ORGLA02G0019000, ORGLA02G0019300, ORGLA02G0019900, ORGLA02G0020200, ORGLA02G0020400, ORGLA02G0020800, ORGLA02G0021200, ORGLA02G0021300, ORGLA02G0022300,
ORGLA02G0022500, ORGLA02G0022700, ORGLA02G0023700, ORGLA02G0023800, ORGLA02G0024000, ORGLA02G0024100, ORGLA02G0024300, ORGLA02G0024400, ORGLA02G0024700, ORGLA02G0024800, ORGLA02G0026000, ORGLA02G0027800, ORGLA02G0028800, ORGLA02G0028900, ORGLA02G0029300, ORGLA02G0029600, ORGLA02G0030400, ORGLA02G0030800, ORGLA02G0030900, ORGLA02G0031800, ORGLA02G0032300, ORGLA02G0032900, ORGLA02G0035100, ORGLA02G0036100, ORGLA02G0036500,
ORGLA02G0038100, ORGLA02G0040700, ORGLA02G0041000, ORGLA02G0041100, ORGLA02G0041300, ORGLA02G0041800, ORGLA02G0042300, ORGLA02G0042400, ORGLA02G0042500, ORGLA02G0042900, ORGLA02G0044000, ORGLA02G0044100, ORGLA02G0045100, ORGLA02G0045300, ORGLA02G0045600, ORGLA02G0045800, ORGLA02G0046200, ORGLA02G0048300, ORGLA02G0048400, ORGLA02G0049500, ORGLA02G0049600, ORGLA02G0050200, ORGLA02G0051300, ORGLA02G0052000, ORGLA02G0054100,
ORGLA02G0054200, ORGLA02G0054300, ORGLA02G0054600, ORGLA02G0054900, ORGLA02G0055400, ORGLA02G0056100, ORGLA02G0056800, ORGLA02G0057500, ORGLA02G0057700, ORGLA02G0058100, ORGLA02G0058500, ORGLA02G0059000, ORGLA02G0059700, ORGLA02G0061100, ORGLA02G0061400, ORGLA02G0062400, ORGLA02G0062600, ORGLA02G0063000, ORGLA02G0063700, ORGLA02G0063800, ORGLA02G0064800, ORGLA02G0065000, ORGLA02G0065500, ORGLA02G0065800, ORGLA02G0067300,
ORGLA02G0067900, ORGLA02G0069100, ORGLA02G0069400, ORGLA02G0069500, ORGLA02G0070200, ORGLA02G0071900, ORGLA02G0072000, ORGLA02G0072600, ORGLA02G0072700, ORGLA02G0073400, ORGLA02G0074400, ORGLA02G0074500, ORGLA02G0075300, ORGLA02G0075500, ORGLA02G0075700, ORGLA02G0076000, ORGLA02G0077500, ORGLA02G0077900, ORGLA02G0079800, ORGLA02G0080200, ORGLA02G0081700, ORGLA02G0081800, ORGLA02G0082700, ORGLA02G0083000, ORGLA02G0083700,
ORGLA02G0084600, ORGLA02G0088000, ORGLA02G0088400, ORGLA02G0088500, ORGLA02G0089100, ORGLA02G0089300, ORGLA02G0090500, ORGLA02G0096100, ORGLA02G0097300, ORGLA02G0098000, ORGLA02G0098100, ORGLA02G0099200, ORGLA02G0101400, ORGLA02G0102800, ORGLA02G0104100, ORGLA02G0104200, ORGLA02G0106600, ORGLA02G0106900, ORGLA02G0107800, ORGLA02G0108100, ORGLA02G0109500, ORGLA02G0110000, ORGLA02G0110700, ORGLA02G0113500, ORGLA02G0113900,
ORGLA02G0115400, ORGLA02G0116000, ORGLA02G0117400, ORGLA02G0122600, ORGLA02G0122800, ORGLA02G0123600, ORGLA02G0125500, ORGLA02G0125600, ORGLA02G0126000, ORGLA02G0127200, ORGLA02G0128400, ORGLA02G0131400, ORGLA02G0132700, ORGLA02G0133300, ORGLA02G0134600, ORGLA02G0136200, ORGLA02G0138300, ORGLA02G0138600, ORGLA02G0142100, ORGLA02G0142700, ORGLA02G0143500, ORGLA02G0145500, ORGLA02G0145900, ORGLA02G0146600, ORGLA02G0148900,
ORGLA02G0149500, ORGLA02G0151800, ORGLA02G0153600, ORGLA02G0154500, ORGLA02G0154800, ORGLA02G0155200, ORGLA02G0156400, ORGLA02G0156700, ORGLA02G0156800, ORGLA02G0158800, ORGLA02G0159100, ORGLA02G0160500, ORGLA02G0161200, ORGLA02G0161400, ORGLA02G0161500, ORGLA02G0161700, ORGLA02G0161800, ORGLA02G0162600, ORGLA02G0163300, ORGLA02G0164000, ORGLA02G0165300, ORGLA02G0165500, ORGLA02G0166100, ORGLA02G0166800, ORGLA02G0167800,
ORGLA02G0169600, ORGLA02G0169700, ORGLA02G0170800, ORGLA02G0173200, ORGLA02G0173300, ORGLA02G0173900, ORGLA02G0174200, ORGLA02G0175600, ORGLA02G0176000, ORGLA02G0176200, ORGLA02G0176900, ORGLA02G0177100, ORGLA02G0178400, ORGLA02G0178600, ORGLA02G0178800, ORGLA02G0178900, ORGLA02G0179300, ORGLA02G0179700, ORGLA02G0179800, ORGLA02G0179900, ORGLA02G0180100, ORGLA02G0181700, ORGLA02G0182400, ORGLA02G0183500, ORGLA02G0185300,
ORGLA02G0185900, ORGLA02G0186300, ORGLA02G0186700, ORGLA02G0186900, ORGLA02G0187500, ORGLA02G0187600, ORGLA02G0188000, ORGLA02G0188300, ORGLA02G0189000, ORGLA02G0190400, ORGLA02G0191400, ORGLA02G0192400, ORGLA02G0192500, ORGLA02G0192600, ORGLA02G0193400, ORGLA02G0194000, ORGLA02G0196000, ORGLA02G0196100, ORGLA02G0197000, ORGLA02G0198000, ORGLA02G0198700, ORGLA02G0199300, ORGLA02G0200000, ORGLA02G0201900, ORGLA02G0202200,
ORGLA02G0202300, ORGLA02G0203300, ORGLA02G0203500, ORGLA02G0205000, ORGLA02G0205100, ORGLA02G0205300, ORGLA02G0205800, ORGLA02G0206000, ORGLA02G0207600, ORGLA02G0207700, ORGLA02G0208900, ORGLA02G0209000, ORGLA02G0209800, ORGLA02G0210900, ORGLA02G0211000, ORGLA02G0211100, ORGLA02G0211400, ORGLA02G0212000, ORGLA02G0212200, ORGLA02G0212800, ORGLA02G0213400, ORGLA02G0213700, ORGLA02G0213900, ORGLA02G0214200, ORGLA02G0214300,
ORGLA02G0214400, ORGLA02G0215400, ORGLA02G0215600, ORGLA02G0218300, ORGLA02G0218400, ORGLA02G0219600, ORGLA02G0219700, ORGLA02G0220200, ORGLA02G0220300, ORGLA02G0220500, ORGLA02G0220600, ORGLA02G0220800, ORGLA02G0221300, ORGLA02G0222200, ORGLA02G0223800, ORGLA02G0225100, ORGLA02G0226400, ORGLA02G0226600, ORGLA02G0226900, ORGLA02G0227600, ORGLA02G0227700, ORGLA02G0228000, ORGLA02G0228200, ORGLA02G0228300, ORGLA02G0228600,
ORGLA02G0228800, ORGLA02G0228900, ORGLA02G0230800, ORGLA02G0231600, ORGLA02G0231700, ORGLA02G0231800, ORGLA02G0231900, ORGLA02G0232100, ORGLA02G0232200, ORGLA02G0232500, ORGLA02G0233200, ORGLA02G0233500, ORGLA02G0234000, ORGLA02G0234300, ORGLA02G0234600, ORGLA02G0235100, ORGLA02G0235200, ORGLA02G0235500, ORGLA02G0236400, ORGLA02G0236600, ORGLA02G0236700, ORGLA02G0237200, ORGLA02G0238100, ORGLA02G0238300, ORGLA02G0239100,
ORGLA02G0239400, ORGLA02G0240700, ORGLA02G0240800, ORGLA02G0240900, ORGLA02G0241400, ORGLA02G0241500, ORGLA02G0241900, ORGLA02G0243100, ORGLA02G0243300, ORGLA02G0244300, ORGLA02G0244500, ORGLA02G0244600, ORGLA02G0245800, ORGLA02G0246000, ORGLA02G0246400, ORGLA02G0246700, ORGLA02G0247300, ORGLA02G0247500, ORGLA02G0248800, ORGLA02G0248900, ORGLA02G0249200, ORGLA02G0249800, ORGLA02G0250200, ORGLA02G0250400, ORGLA02G0250900,
ORGLA02G0251300, ORGLA02G0252000, ORGLA02G0252100, ORGLA02G0252200, ORGLA02G0252800, ORGLA02G0252900, ORGLA02G0253200, ORGLA02G0253900, ORGLA02G0254100, ORGLA02G0254200, ORGLA02G0254400, ORGLA02G0255600, ORGLA02G0255800, ORGLA02G0256200, ORGLA02G0256300, ORGLA02G0256900, ORGLA02G0257000, ORGLA02G0258200, ORGLA02G0258300, ORGLA02G0258400, ORGLA02G0258500, ORGLA02G0258600, ORGLA02G0259300, ORGLA02G0259500, ORGLA02G0260000,
ORGLA02G0261800, ORGLA02G0263100, ORGLA02G0263200, ORGLA02G0264300, ORGLA02G0264400, ORGLA02G0265400, ORGLA02G0266200, ORGLA02G0266600, ORGLA02G0267300, ORGLA02G0267500, ORGLA02G0268100, ORGLA02G0268200, ORGLA02G0268400, ORGLA02G0269100, ORGLA02G0269200, ORGLA02G0269600, ORGLA02G0270100, ORGLA02G0270900, ORGLA02G0271100, ORGLA02G0271400, ORGLA02G0272300, ORGLA02G0272800, ORGLA02G0273500, ORGLA02G0274000, ORGLA02G0274100,
ORGLA02G0274500, ORGLA02G0274600, ORGLA02G0274900, ORGLA02G0275000, ORGLA02G0276000, ORGLA02G0277200, ORGLA02G0278400, ORGLA02G0278500, ORGLA02G0278700, ORGLA02G0279800, ORGLA02G0280300, ORGLA02G0280800, ORGLA02G0281000, ORGLA02G0282000, ORGLA02G0283500, ORGLA02G0284600, ORGLA02G0285200, ORGLA02G0285500, ORGLA02G0286600, ORGLA02G0286800, ORGLA02G0287500, ORGLA02G0287700, ORGLA02G0287800, ORGLA02G0288400, ORGLA02G0288600,
ORGLA02G0288900, ORGLA02G0289100, ORGLA02G0289200, ORGLA02G0289600, ORGLA02G0290200, ORGLA02G0290300, ORGLA02G0292400, ORGLA02G0292600, ORGLA02G0292800, ORGLA02G0292900, ORGLA02G0293100, ORGLA02G0293800, ORGLA02G0294300, ORGLA02G0295000, ORGLA02G0295400, ORGLA02G0297800, ORGLA02G0297900, ORGLA02G0298200, ORGLA02G0298900, ORGLA02G0300000, ORGLA02G0300400, ORGLA02G0301600, ORGLA02G0301800, ORGLA02G0301900, ORGLA02G0302100,
ORGLA02G0302400, ORGLA02G0303400, ORGLA02G0304900, ORGLA02G0305300, ORGLA02G0306200, ORGLA02G0307500, ORGLA02G0309100, ORGLA02G0309900, ORGLA02G0310000, ORGLA02G0311000, ORGLA02G0311100, ORGLA02G0311200, ORGLA02G0311500, ORGLA02G0311700, ORGLA02G0311800, ORGLA02G0311900, ORGLA02G0312100, ORGLA02G0312300, ORGLA02G0312500, ORGLA02G0312600, ORGLA02G0312700, ORGLA02G0312900, ORGLA02G0313500, ORGLA02G0313900, ORGLA02G0314500,
ORGLA02G0314800, ORGLA02G0315200, ORGLA02G0315500, ORGLA02G0315600, ORGLA02G0315800, ORGLA02G0316500, ORGLA02G0317100, ORGLA02G0317300, ORGLA02G0317500, ORGLA02G0317600, ORGLA02G0317700, ORGLA02G0317900, ORGLA02G0319300, ORGLA02G0319900, ORGLA02G0320600, ORGLA02G0321300, ORGLA02G0321600, ORGLA02G0322000, ORGLA02G0322900, ORGLA02G0323000, ORGLA02G0323700, ORGLA02G0323800, ORGLA02G0323900, ORGLA02G0324200, ORGLA02G0325400,
ORGLA02G0325500, ORGLA02G0326500, ORGLA02G0327600, ORGLA02G0327800, ORGLA02G0328300, ORGLA02G0329100, ORGLA02G0329600, ORGLA02G0330100, ORGLA02G0330400, ORGLA02G0330700, ORGLA02G0332200, ORGLA02G0332300, ORGLA02G0332500, ORGLA02G0332600, ORGLA02G0333800, ORGLA02G0334000, ORGLA02G0334100, ORGLA02G0334300, ORGLA02G0334900, ORGLA02G0335000, ORGLA02G0335200, ORGLA02G0335700, ORGLA02G0335800, ORGLA02G0337100, ORGLA02G0337300,
ORGLA02G0337600, ORGLA02G0341000, ORGLA02G0347600, ORGLA02G0349000, ORGLA02G0359600, ORGLA02G0360300, ORGLA02G0360500, ORGLA02G0360900, ORGLA03G0000500, ORGLA03G0000800, ORGLA03G0002000, ORGLA03G0002100, ORGLA03G0003600, ORGLA03G0004200, ORGLA03G0004500, ORGLA03G0004600, ORGLA03G0004700, ORGLA03G0005900, ORGLA03G0006700, ORGLA03G0007200, ORGLA03G0008000, ORGLA03G0008300, ORGLA03G0009000, ORGLA03G0009600, ORGLA03G0010400,
ORGLA03G0011400, ORGLA03G0011700, ORGLA03G0012100, ORGLA03G0012200, ORGLA03G0012500, ORGLA03G0012700, ORGLA03G0013000, ORGLA03G0014200, ORGLA03G0015000, ORGLA03G0015200, ORGLA03G0015700, ORGLA03G0015800, ORGLA03G0015900, ORGLA03G0016600, ORGLA03G0017800, ORGLA03G0018400, ORGLA03G0019800, ORGLA03G0020300, ORGLA03G0020400, ORGLA03G0021000, ORGLA03G0021600, ORGLA03G0021900, ORGLA03G0022800, ORGLA03G0023400, ORGLA03G0024700,
ORGLA03G0025100, ORGLA03G0025800, ORGLA03G0025900, ORGLA03G0026000, ORGLA03G0026400, ORGLA03G0026700, ORGLA03G0027800, ORGLA03G0028300, ORGLA03G0029900, ORGLA03G0030600, ORGLA03G0031000, ORGLA03G0031200, ORGLA03G0031400, ORGLA03G0031800, ORGLA03G0034100, ORGLA03G0034200, ORGLA03G0035300, ORGLA03G0035400, ORGLA03G0036500, ORGLA03G0037900, ORGLA03G0038300, ORGLA03G0038600, ORGLA03G0039300, ORGLA03G0039400, ORGLA03G0040400,
ORGLA03G0040600, ORGLA03G0041100, ORGLA03G0041400, ORGLA03G0042000, ORGLA03G0042300, ORGLA03G0044800, ORGLA03G0046200, ORGLA03G0046500, ORGLA03G0047400, ORGLA03G0047800, ORGLA03G0048100, ORGLA03G0048400, ORGLA03G0048500, ORGLA03G0048900, ORGLA03G0049200, ORGLA03G0049500, ORGLA03G0049600, ORGLA03G0049800, ORGLA03G0050500, ORGLA03G0050800, ORGLA03G0050900, ORGLA03G0051300, ORGLA03G0051400, ORGLA03G0053300, ORGLA03G0055100,
ORGLA03G0055500, ORGLA03G0056100, ORGLA03G0056400, ORGLA03G0056600, ORGLA03G0057400, ORGLA03G0058300, ORGLA03G0059800, ORGLA03G0060000, ORGLA03G0060800, ORGLA03G0061000, ORGLA03G0061300, ORGLA03G0061400, ORGLA03G0061500, ORGLA03G0061600, ORGLA03G0062100, ORGLA03G0062700, ORGLA03G0063100, ORGLA03G0063500, ORGLA03G0063800, ORGLA03G0064200, ORGLA03G0064300, ORGLA03G0064400, ORGLA03G0064900, ORGLA03G0065900, ORGLA03G0066600,
ORGLA03G0066700, ORGLA03G0067100, ORGLA03G0068100, ORGLA03G0068200, ORGLA03G0068700, ORGLA03G0068800, ORGLA03G0068900, ORGLA03G0069300, ORGLA03G0069500, ORGLA03G0069600, ORGLA03G0069700, ORGLA03G0069800, ORGLA03G0070100, ORGLA03G0070600, ORGLA03G0071000, ORGLA03G0071500, ORGLA03G0072000, ORGLA03G0072100, ORGLA03G0072300, ORGLA03G0072700, ORGLA03G0073500, ORGLA03G0073600, ORGLA03G0073800, ORGLA03G0074000, ORGLA03G0074200,
ORGLA03G0074300, ORGLA03G0074400, ORGLA03G0075000, ORGLA03G0075100, ORGLA03G0075700, ORGLA03G0076100, ORGLA03G0076600, ORGLA03G0077400, ORGLA03G0078400, ORGLA03G0078500, ORGLA03G0079700, ORGLA03G0080200, ORGLA03G0081200, ORGLA03G0081600, ORGLA03G0081800, ORGLA03G0082800, ORGLA03G0083400, ORGLA03G0083600, ORGLA03G0084700, ORGLA03G0085200, ORGLA03G0086600, ORGLA03G0086700, ORGLA03G0086800, ORGLA03G0086900, ORGLA03G0087000,
ORGLA03G0087400, ORGLA03G0087700, ORGLA03G0087800, ORGLA03G0088500, ORGLA03G0088800, ORGLA03G0089100, ORGLA03G0089500, ORGLA03G0089600, ORGLA03G0090200, ORGLA03G0090300, ORGLA03G0091200, ORGLA03G0092800, ORGLA03G0092900, ORGLA03G0094900, ORGLA03G0095100, ORGLA03G0095200, ORGLA03G0095300, ORGLA03G0095500, ORGLA03G0096300, ORGLA03G0096500, ORGLA03G0096600, ORGLA03G0096800, ORGLA03G0097000, ORGLA03G0097200, ORGLA03G0098500,
ORGLA03G0099400, ORGLA03G0099500, ORGLA03G0100300, ORGLA03G0100600, ORGLA03G0102200, ORGLA03G0102300, ORGLA03G0102400, ORGLA03G0102700, ORGLA03G0102800, ORGLA03G0103600, ORGLA03G0103800, ORGLA03G0103900, ORGLA03G0104000, ORGLA03G0104200, ORGLA03G0104500, ORGLA03G0104800, ORGLA03G0104900, ORGLA03G0105000, ORGLA03G0105200, ORGLA03G0105500, ORGLA03G0105600, ORGLA03G0106400, ORGLA03G0106900, ORGLA03G0107600, ORGLA03G0107800,
ORGLA03G0108100, ORGLA03G0108200, ORGLA03G0108700, ORGLA03G0109000, ORGLA03G0109600, ORGLA03G0109700, ORGLA03G0109900, ORGLA03G0110100, ORGLA03G0110200, ORGLA03G0110700, ORGLA03G0111200, ORGLA03G0111500, ORGLA03G0111800, ORGLA03G0111900, ORGLA03G0112200, ORGLA03G0112400, ORGLA03G0112600, ORGLA03G0113000, ORGLA03G0113200, ORGLA03G0113900, ORGLA03G0115300, ORGLA03G0115500, ORGLA03G0115600, ORGLA03G0116100, ORGLA03G0116200,
ORGLA03G0116500, ORGLA03G0116900, ORGLA03G0117300, ORGLA03G0117800, ORGLA03G0119000, ORGLA03G0119100, ORGLA03G0119200, ORGLA03G0119500, ORGLA03G0119600, ORGLA03G0120200, ORGLA03G0120300, ORGLA03G0120900, ORGLA03G0121200, ORGLA03G0121500, ORGLA03G0121700, ORGLA03G0122600, ORGLA03G0123200, ORGLA03G0123700, ORGLA03G0124700, ORGLA03G0125700, ORGLA03G0125800, ORGLA03G0127000, ORGLA03G0128500, ORGLA03G0129000, ORGLA03G0129200,
ORGLA03G0129300, ORGLA03G0129400, ORGLA03G0129500, ORGLA03G0130200, ORGLA03G0130400, ORGLA03G0130800, ORGLA03G0131900, ORGLA03G0132700, ORGLA03G0133000, ORGLA03G0133100, ORGLA03G0133300, ORGLA03G0133600, ORGLA03G0133900, ORGLA03G0134000, ORGLA03G0134400, ORGLA03G0134500, ORGLA03G0135400, ORGLA03G0135700, ORGLA03G0136800, ORGLA03G0136900, ORGLA03G0137100, ORGLA03G0137300, ORGLA03G0137700, ORGLA03G0137800, ORGLA03G0137900,
ORGLA03G0138200, ORGLA03G0138300, ORGLA03G0138400, ORGLA03G0139700, ORGLA03G0139900, ORGLA03G0140100, ORGLA03G0140200, ORGLA03G0140300, ORGLA03G0140400, ORGLA03G0140900, ORGLA03G0141300, ORGLA03G0141400, ORGLA03G0142300, ORGLA03G0143000, ORGLA03G0144000, ORGLA03G0144800, ORGLA03G0144900, ORGLA03G0145000, ORGLA03G0145100, ORGLA03G0145500, ORGLA03G0145700, ORGLA03G0146500, ORGLA03G0147200, ORGLA03G0147800, ORGLA03G0148100,
ORGLA03G0148500, ORGLA03G0148600, ORGLA03G0150000, ORGLA03G0150300, ORGLA03G0150400, ORGLA03G0152100, ORGLA03G0152300, ORGLA03G0152400, ORGLA03G0152500, ORGLA03G0153700, ORGLA03G0154100, ORGLA03G0155200, ORGLA03G0155600, ORGLA03G0155700, ORGLA03G0156500, ORGLA03G0157000, ORGLA03G0157100, ORGLA03G0157200, ORGLA03G0157900, ORGLA03G0158000, ORGLA03G0158300, ORGLA03G0159000, ORGLA03G0159100, ORGLA03G0159200, ORGLA03G0159300,
ORGLA03G0159600, ORGLA03G0159700, ORGLA03G0160400, ORGLA03G0162100, ORGLA03G0162300, ORGLA03G0162500, ORGLA03G0162700, ORGLA03G0162900, ORGLA03G0163400, ORGLA03G0163500, ORGLA03G0163900, ORGLA03G0164200, ORGLA03G0165000, ORGLA03G0165400, ORGLA03G0165800, ORGLA03G0166600, ORGLA03G0167500, ORGLA03G0168100, ORGLA03G0168600, ORGLA03G0169400, ORGLA03G0169500, ORGLA03G0169900, ORGLA03G0170800, ORGLA03G0171000, ORGLA03G0172600,
ORGLA03G0172800, ORGLA03G0173100, ORGLA03G0174400, ORGLA03G0174600, ORGLA03G0174800, ORGLA03G0175000, ORGLA03G0175100, ORGLA03G0175300, ORGLA03G0176900, ORGLA03G0177400, ORGLA03G0177500, ORGLA03G0178800, ORGLA03G0179000, ORGLA03G0180400, ORGLA03G0180600, ORGLA03G0181100, ORGLA03G0181600, ORGLA03G0183500, ORGLA03G0183900, ORGLA03G0186100, ORGLA03G0186700, ORGLA03G0186900, ORGLA03G0187000, ORGLA03G0187200, ORGLA03G0188200
